# osteogenesis imperfecta type 21

Organism: Mus musculus
Source: Rat Genome Database disease ontology annotations
Evidence codes: ISO sequence orthology

An osteogenesis imperfecta characterized by multiple fractures that often occur after minor trauma, disproportionate short stature, and scoliosis that has material basis in homozygous or compound heterozygous mutation in KDELR2 on chromosome 7p22.1.

Genes annotated directly (1):
- Kdelr2 (KDEL (Lys-Asp-Glu-Leu) endoplasmic reticulum protein retention receptor 2): ISO from OMIM; ISO from ClinVar PMID:25741868

Identifier: DOID:0112201
Synonyms: OI21; osteogenesis imperfecta type XXI
Parent terms: is a autosomal recessive disease; is a osteogenesis imperfecta
